Organism: Tricholaema leucomelas. Proteins placed by automatic annotation (unreviewed entries).

Sub-pathway: N-formimidoyl-L-glutamate from L-histidine
Step 3 of 3: imidazolonepropionase (EC 3.5.2.7). Genes: Amdhd1 (TRILEU_R10023, A0A852JFW6)
  4-imidazolone-5-propanoate + H2O = N-formimidoyl-L-glutamate [RHEA:23660]

Not placed at a step:
Other members. Genes: Ftcd (TRILEU_R08871, A0A852J1V0)

Pathway: L-histidine degradation into L-glutamate (amino-acid degradation) in Tricholaema leucomelas.
